Methylglyoxal degradation in Ensifer oleiphilus

Class: Secondary metabolite metabolism. Proteins placed by automatic annotation (unreviewed entries).

Sub-pathway: (R)-lactate from methylglyoxal
Step 2 of 2: hydroxyacylglutathione hydrolase (EC 3.1.2.6). Genes: gloB (HT585_29915, A0A7Y6QCH0)
  an S-(2-hydroxyacyl)glutathione + H2O = a 2-hydroxy carboxylate + glutathione + H(+) [RHEA:21864]
